Isopentenyl diphosphate biosynthesis via DXP pathway in Pedobacter endophyticus

Class: Isoprenoid biosynthesis. Proteins placed by automatic annotation (unreviewed entries).

Sub-pathway: isopentenyl diphosphate from 1-deoxy-D-xylulose 5-phosphate
Step 1 of 6: 1-deoxy-D-xylulose-5-phosphate reductoisomerase (EC 1.1.1.267). Genes: dxr (IZT61_06710, A0A7S9L1W4)
  2-C-methyl-D-erythritol 4-phosphate + NADP(+) = 1-deoxy-D-xylulose 5-phosphate + NADPH + H(+) [RHEA:13717]
Step 2 of 6: 2-C-methyl-D-erythritol 4-phosphate cytidylyltransferase (EC 2.7.7.60). Genes: ispD (IZT61_00120, A0A7S9PZA1)
  2-C-methyl-D-erythritol 4-phosphate + CTP + H(+) = 4-CDP-2-C-methyl-D-erythritol + diphosphate [RHEA:13429]
Step 3 of 6: 4-(cytidine 5'-diphospho)-2-C-methyl-D-erythritol kinase (EC 2.7.1.148). Genes: ispE (IZT61_20475, A0A7S9KYX2)
  4-CDP-2-C-methyl-D-erythritol + ATP = 4-CDP-2-C-methyl-D-erythritol 2-phosphate + ADP + H(+) [RHEA:18437]
Step 4 of 6: 2-C-methyl-D-erythritol 2,4-cyclodiphosphate synthase (EC 4.6.1.12). Genes: ispF (IZT61_14045, A0A7U3SP90)
  4-CDP-2-C-methyl-D-erythritol 2-phosphate = 2-C-methyl-D-erythritol 2,4-cyclic diphosphate + CMP [RHEA:23864]
Step 5 of 6: (E)-4-hydroxy-3-methylbut-2-enyl-diphosphate synthase (flavodoxin) (EC 1.17.7.3); (E)-4-hydroxy-3-methylbut-2-enyl-diphosphate synthase (ferredoxin) (EC 1.17.7.1). Genes: ispG (IZT61_08190, A0A7S9L2D7)
  (2E)-4-hydroxy-3-methylbut-2-enyl diphosphate + oxidized [flavodoxin] + H2O + 2 H(+) = 2-C-methyl-D-erythritol 2,4-cyclic diphosphate + reduced [flavodoxin] [RHEA:43604]
  (2E)-4-hydroxy-3-methylbut-2-enyl diphosphate + 2 oxidized [2Fe-2S]-[ferredoxin] + H2O = 2-C-methyl-D-erythritol 2,4-cyclic diphosphate + 2 reduced [2Fe-2S]-[ferredoxin] + H(+) [RHEA:26119]
Step 6 of 6: 4-hydroxy-3-methylbut-2-enyl diphosphate reductase (EC 1.17.7.4). Genes: ispH (IZT61_17370, A0A7U3Q5F9)
  isopentenyl diphosphate + 2 oxidized [2Fe-2S]-[ferredoxin] + H2O = (2E)-4-hydroxy-3-methylbut-2-enyl diphosphate + 2 reduced [2Fe-2S]-[ferredoxin] + 2 H(+) [RHEA:24488]
  dimethylallyl diphosphate + 2 oxidized [2Fe-2S]-[ferredoxin] + H2O = (2E)-4-hydroxy-3-methylbut-2-enyl diphosphate + 2 reduced [2Fe-2S]-[ferredoxin] + 2 H(+) [RHEA:24825]
